Organism: Salmonella enterica subsp. enterica serovar Poona. Proteins placed by automatic annotation (unreviewed entries).

Member: oxaloacetate decarboxylase (Na(+) extruding) (EC 7.2.4.2). Genes: C9F07_02575 (A0A4Z0Q9S5)
  oxaloacetate + 2 Na(+)(in) + H(+) = pyruvate + 2 Na(+)(out) + CO2 [RHEA:57724]
Other members. Genes: C9F07_33145 (A0A4Z0KCG7), C9F07_07300 (A0A4Z0P933), C9F07_06445 (A0A4Z0PDI7), acpP (C9F07_06440, A0A4Z0PEL3)

Pathway: fatty acid biosynthesis (lipid metabolism) in Salmonella enterica subsp. enterica serovar Poona.
